# Cell cycle organisation > mitosis and meiosis > sister chromatid separation > cohesin establishment > cohesin cofactor (PDS5)

Organism: Lonicera japonica
Source: MapMan bin assignment (PLAZA 5.0)

Genes assigned to this bin (4):
- Lj7A732T27
- Lj9C494G11
- Lj9C494T13
- Lj2C256T17

Identifier: 13.3.4.3.2
Parent bin: Cell cycle organisation > mitosis and meiosis > sister chromatid separation > cohesin establishment
